Tricarboxylic acid cycle in Rugamonas fusca

Class: Carbohydrate metabolism. Proteins placed by automatic annotation (unreviewed entries).

Sub-pathway: isocitrate from oxaloacetate
Step 1 of 2: citrate synthase (unknown stereospecificity) (EC 2.3.3.16); citrate (Si)-synthase (EC 2.3.3.1). Genes: gltA (H3H36_17155, A0A7W2EJK4)
  oxaloacetate + acetyl-CoA + H2O = citrate + CoA + H(+) [RHEA:16845]
Step 1 of 2: citrate synthase (unknown stereospecificity) (EC 2.3.3.16); citrate (Si)-synthase (EC 2.3.3.1); 2-methylcitrate synthase (EC 2.3.3.5). Genes: prpC (H3H36_25090, A0A7W2EMH2)
  oxaloacetate + acetyl-CoA + H2O = citrate + CoA + H(+) [RHEA:16845]
  propanoyl-CoA + oxaloacetate + H2O = (2S,3S)-2-methylcitrate + CoA + H(+) [RHEA:23780]
Step 2 of 2: aconitate hydratase (EC 4.2.1.3); 2-methylisocitrate dehydratase (EC 4.2.1.99). Genes: acnA (H3H36_17105, A0A7W2EJL5), acnB (H3H36_20690, A0A7W2I8Q6)
  citrate = D-threo-isocitrate [RHEA:10336]
  (2S,3R)-3-hydroxybutane-1,2,3-tricarboxylate = 2-methyl-cis-aconitate + H2O [RHEA:17941]

Sub-pathway: succinate from succinyl-CoA (ligase route)
Step 1 of 1: succinate--CoA ligase (ADP-forming) (EC 6.2.1.5); succinate--CoA ligase (GDP-forming) (EC 6.2.1.4). Genes: sucC (H3H36_16110, A0A7W2EJ70), sucD (H3H36_16115, A0A7W2EJD4)
  succinate + ATP + CoA = succinyl-CoA + ADP + phosphate [RHEA:17661]
  GTP + succinate + CoA = succinyl-CoA + GDP + phosphate [RHEA:22120]

Sub-pathway: fumarate from succinate (eukaryal route)
Step 1 of 1: succinate dehydrogenase (EC 1.3.5.1). Genes: H3H36_17140 (A0A7W2I841)
  a quinone + succinate = fumarate + a quinol [RHEA:40523]

Sub-pathway: (S)-malate from fumarate
Step 1 of 1: fumarate hydratase (EC 4.2.1.2). Genes: fumC (H3H36_08255, A0A7W2EGN0)
  (S)-malate = fumarate + H2O [RHEA:12460]

Not placed at a step:
Other members. Genes: sdhD (H3H36_17135, A0A7W2I829)
